Organism: Thiohalobacter thiocyanaticus. Proteins placed by automatic annotation (unreviewed entries).

Sub-pathway: glycolate from 2-phosphoglycolate
Step 1 of 1: phosphoglycolate phosphatase (EC 3.1.3.18). Genes: FOKN1_2939 (A0A1Z4VUI9), D6C00_10125 (A0A426QKI5)
  2-phosphoglycolate + H2O = glycolate + phosphate [RHEA:14369]

Pathway: glycolate biosynthesis (organic acid metabolism) in Thiohalobacter thiocyanaticus.
